Selenocysteinyl-tRNA(Sec) biosynthesis in Virgibacillus chiguensis

Class: Aminoacyl-tRNA biosynthesis. Proteins placed by automatic annotation (unreviewed entries).

Sub-pathway: L-seryl-tRNA(Sec) from L-serine and tRNA(Sec)
Step 1 of 1: serine--tRNA ligase (EC 6.1.1.11). Genes: serS (SAMN05421807_112102, A0A1M5VGD9)
  tRNA(Sec) + L-serine + ATP = L-seryl-tRNA(Sec) + AMP + diphosphate + H(+) [RHEA:42580]
  tRNA(Ser) + L-serine + ATP = L-seryl-tRNA(Ser) + AMP + diphosphate + H(+) [RHEA:12292]
